Murein Biosynthesis in Cobetia crustatorum JO1
Subsystem of EMBL GEMs Cobetia crustatorum JO1, a genome-scale metabolic model of Cobetia crustatorum JO1. It holds 11 reactions and 5 genes.
The model file names no subsystems; reactions are grouped by the subsystem or pathway that their identifiers have in BiGG, VMH, KEGG or MetaCyc, so a group may be only a fragment of its pathway.

1. Murein D,D-carboxypeptidase (murein5p3p) (periplasm), EC 3.4.16.4
   H2O + Two linked disacharide pentapeptide and tripeptide murein units (uncrosslinked, middle of chain) -> D-Alanine + Two linked disacharide tetrapeptide and tripeptide murein units (uncrosslinked, middle of chain)  (periplasm)
   Genes: WP_024950801.1 or WP_051510827.1

2. Murein polymerizing transglycosylase
   2 Undecaprenyl-diphospho-N-acetylmuramoyl-(N-acetylglucosamine)-L-ala-D-glu-meso-2,6-diaminopimeloyl-D-ala-D-ala [cytosol] -> 2 H+ [cytosol] + 2 Undecaprenyl diphosphate [cytosol] + Two linked disacharide pentapeptide murein units (uncrosslinked, middle of chain) [periplasm]
   Genes: WP_084488053.1

3. Murein crosslinking transpeptidase 1A:(A2pm->D-ala) (periplasm)
   Two linked disacharide pentapeptide murein units (uncrosslinked, middle of chain) -> D-Alanine + Two disacharide linked murein units, pentapeptide crosslinked tetrapeptide (A2pm->D-ala) (middle of chain)  (periplasm)
   Genes: WP_024950797.1 or WP_024951307.1 or WP_084488053.1

4. Murein D,D-carboxypeptidase (murein5px4p) (periplasm), EC 3.4.16.4
   H2O + Two disacharide linked murein units, pentapeptide crosslinked tetrapeptide (A2pm->D-ala) (middle of chain) -> D-Alanine + Two disacharide linked murein units, tetrapeptide corsslinked tetrapeptide (A2pm->D-ala) (middle of chain)  (periplasm)
   Genes: WP_024950801.1 or WP_051510827.1

5. Murein crosslinking transpeptidase 1B:(A2pm->A2pm) (periplasm)
   Two linked disacharide pentapeptide murein units (uncrosslinked, middle of chain) -> D-Alanyl-D-alanine + Two disacharide linked murein units, pentapeptide corsslinked tripeptide (A2pm->A2pm) (middle of chain)  (periplasm)
   Genes: WP_084488053.1

6. Murein L,D-carboxypeptidase (murein5px3p) (periplasm), EC 3.4.17.13
   H2O + Two disacharide linked murein units, pentapeptide corsslinked tripeptide (A2pm->A2pm) (middle of chain) -> D-Alanyl-D-alanine + Two disacharide linked murein units, tripeptide crosslinked tripeptide (A2pm->A2pm) (middle of chain)  (periplasm)

7. Murein D,D-carboxypeptidase (murein5p5p) (periplasm), EC 3.4.16.4
   H2O + Two linked disacharide pentapeptide murein units (uncrosslinked, middle of chain) -> D-Alanine + Two linked disacharide pentapeptide and tetrapeptide murein units (uncrosslinked, middle of chain)  (periplasm)
   Genes: WP_024950801.1 or WP_051510827.1

8. Murein D,D-carboxypeptidase (murein5p4p) (periplasm), EC 3.4.16.4
   H2O + Two linked disacharide pentapeptide and tetrapeptide murein units (uncrosslinked, middle of chain) -> D-Alanine + Two linked disacharide tetrapeptide murein units (uncrosslinked, middle of chain)  (periplasm)
   Genes: WP_024950801.1 or WP_051510827.1

9. Murein polymerizing transglycosylase 2 (three linked units)
   Undecaprenyl-diphospho-N-acetylmuramoyl-(N-acetylglucosamine)-L-ala-D-glu-meso-2,6-diaminopimeloyl-D-ala-D-ala [cytosol] + Two linked disacharide pentapeptide murein units (uncrosslinked, middle of chain) [periplasm] -> H+ [cytosol] + Undecaprenyl diphosphate [cytosol] + Three linked disacharide pentapeptide murein units (uncrosslinked, middle of chain) [periplasm]
   Genes: WP_084488053.1

10. Murein crosslinking transpeptidase 1A:(A2pm->D-ala) (periplasm)
   Three linked disacharide pentapeptide murein units (uncrosslinked, middle of chain) -> 2 D-Alanine + Three disacharide linked murein units (pentapeptide crosslinked tetrapeptide (A2pm->D-ala) tetrapeptide corsslinked tetrapeptide (A2pm->D-ala)) (middle of chain)  (periplasm)
   Genes: WP_024950797.1 or WP_024951307.1 or WP_084488053.1

11. Murein D,D-carboxypeptidase (murein5px4px4p) (periplasm), EC 3.4.16.4
   H2O + Three disacharide linked murein units (pentapeptide crosslinked tetrapeptide (A2pm->D-ala) tetrapeptide corsslinked tetrapeptide (A2pm->D-ala)) (middle of chain) -> D-Alanine + Three disacharide linked murein units (tetrapeptide crosslinked tetrapeptide (A2pm->D-ala) & tetrapeptide corsslinked tetrapeptide (A2pm->D-ala)) (middle of chain)  (periplasm)
   Genes: WP_024950801.1 or WP_051510827.1

Genes: WP_024950797.1, WP_024951307.1, WP_084488053.1, WP_024950801.1, WP_051510827.1